Organism: Fragaria vesca
Source: MapMan bin assignment (PLAZA 5.0)

Component EXO70 (16):
FvH4_6g53940, FvH4_6g37240, FvH4_5g08200, FvH4_6g14650, FvH4_6g14670, FvH4_7g20950, FvH4_6g46900, FvH4_2g32950, FvH4_7g05390, FvH4_5g13790, FvH4_3g34720, FvH4_4g23180, FvH4_6g35110, FvH4_6g20230, FvH4_3g39790, FvH4_2g36720

Component SEC3 (1):
FvH4_2g40450

Component SEC5 (1):
FvH4_7g05280

Component SEC6 (1):
FvH4_6g24280

Component SEC8 (1):
FvH4_7g18760

Component SEC10 (1):
FvH4_7g15330

Component SEC15 (2):
FvH4_5g19480, FvH4_2g25910

Component EXO84 (4):
FvH4_2g20870, FvH4_3g12130, FvH4_4g35500, FvH4_6g37400

MapMan bin: Vesicle trafficking > exocytic trafficking > Exocyst complex
Identifier: 22.5.1
Parent bin: Vesicle trafficking > exocytic trafficking
Child terms with annotated genes: Vesicle trafficking > exocytic trafficking > Exocyst complex > component EXO70 (16); Vesicle trafficking > exocytic trafficking > Exocyst complex > component SEC3 (1); Vesicle trafficking > exocytic trafficking > Exocyst complex > component SEC5 (1); Vesicle trafficking > exocytic trafficking > Exocyst complex > component SEC6 (1); Vesicle trafficking > exocytic trafficking > Exocyst complex > component SEC8 (1); Vesicle trafficking > exocytic trafficking > Exocyst complex > component SEC10 (1); Vesicle trafficking > exocytic trafficking > Exocyst complex > component SEC15 (2); Vesicle trafficking > exocytic trafficking > Exocyst complex > component EXO84 (4)
